Organism: Rattus norvegicus (translated from human by orthology)

Regulation collected from pathway and interaction resources:
A6J4J4 acts on [this gene product] [SPIKE; PMID 17525332]
Binding partners, no direction known: A6KLA6 [HINT, IntAct, Lit-BM-17; PMID 20346720, 34356104]

Target: Zfp711
Identifier: D3ZHB2